Guanine degradation in Jannaschia seosinensis

Class: Purine metabolism. Proteins placed by automatic annotation (unreviewed entries).

Sub-pathway: xanthine from guanine
Step 1 of 1: guanine deaminase (EC 3.5.4.3). Genes: guaD (JSE7799_02355, A0A0M7BC29)
  guanine + H2O + H(+) = xanthine + NH4(+) [RHEA:14665]
